AMP biosynthesis via de novo pathway in Acinetobacter gandensis

Class: Purine metabolism. Proteins placed by automatic annotation (unreviewed entries).

Sub-pathway: AMP from IMP
Step 1 of 2: adenylosuccinate synthase (EC 6.3.4.4). Genes: purA (A9J31_13310, A0A1A7RDH9)
  IMP + L-aspartate + GTP = N(6)-(1,2-dicarboxyethyl)-AMP + GDP + phosphate + 2 H(+) [RHEA:15753]
Step 2 of 2: adenylosuccinate lyase (EC 4.3.2.2). Genes: A9J31_14130 (A0A1A7RD56)
  N(6)-(1,2-dicarboxyethyl)-AMP = fumarate + AMP [RHEA:16853]
  (2S)-2-[5-amino-1-(5-phospho-beta-D-ribosyl)imidazole-4-carboxamido]succinate = 5-amino-1-(5-phospho-beta-D-ribosyl)imidazole-4-carboxamide + fumarate [RHEA:23920]
